Organism: Sorghum bicolor
Source: MapMan bin assignment (PLAZA 5.0)

Subgroup 1 (12):
- LOC8085265 (probable E3 ubiquitin-protein ligase ARI2)
- LOC8062481 (probable E3 ubiquitin-protein ligase ARI2)
- LOC8070213 (uncharacterized LOC8070213)
- LOC8070199 (probable E3 ubiquitin-protein ligase ARI8)
- LOC8060188 (probable E3 ubiquitin-protein ligase ARI8)
- LOC8070197 (probable E3 ubiquitin-protein ligase ARI7)
- LOC8077256 (probable E3 ubiquitin-protein ligase ARI7)
- LOC8060910 (probable E3 ubiquitin-protein ligase ARI8)
- LOC8062484 (probable E3 ubiquitin-protein ligase ARI1)
- LOC8070198 (probable E3 ubiquitin-protein ligase ARI8)
- LOC8082057 (G-type lectin S-receptor-like serine/threonine-protein kinase At1g61480)
- LOC8070200 (probable E3 ubiquitin-protein ligase ARI7)

Subgroup 2 (4):
- LOC8063904 (E3 ubiquitin-protein ligase RNF14)
- LOC8071093 (E3 ubiquitin-protein ligase RNF14)
- LOC110435074 (E3 ubiquitin-protein ligase RNF14-like)
- LOC8063901 (E3 ubiquitin-protein ligase RNF14)

Subgroup 3 (1):
- LOC8079212 (ATP-dependent RNA helicase DEAH11, chloroplastic)

Plant-specific (10):
- LOC8065234 (ATP-dependent RNA helicase DEAH12, chloroplastic)
- LOC8062727 (E3 ubiquitin-protein ligase RNF144B)
- Sobic.002G213100
- LOC8056015 (probable E3 ubiquitin-protein ligase RNF217)
- Sobic.007G147101
- LOC8080635 (probable E3 ubiquitin-protein ligase RNF217)
- LOC8067567 (uncharacterized LOC8067567)
- LOC8062109 (uncharacterized LOC8062109)
- LOC8062110 (probable E3 ubiquitin-protein ligase RNF144A-B)
- Sobic.002G126100

MapMan bin: Protein homeostasis > ubiquitin-proteasome system > ubiquitin-fold protein conjugation > ubiquitin conjugation (ubiquitylation) > ubiquitin-ligase E3 activities > RBR-type E3 ligase activities
Identifier: 19.2.2.1.4.4
Parent bin: Protein homeostasis > ubiquitin-proteasome system > ubiquitin-fold protein conjugation > ubiquitin conjugation (ubiquitylation) > ubiquitin-ligase E3 activities
Child terms with annotated genes: Protein homeostasis > ubiquitin-proteasome system > ubiquitin-fold protein conjugation > ubiquitin conjugation (ubiquitylation) > ubiquitin-ligase E3 activities > RBR-type E3 ligase activities > E3 ubiquitin ligase (RBR-Ariadne) (12); Protein homeostasis > ubiquitin-proteasome system > ubiquitin-fold protein conjugation > ubiquitin conjugation (ubiquitylation) > ubiquitin-ligase E3 activities > RBR-type E3 ligase activities > E3 ubiquitin ligase (ARA54) (4); Protein homeostasis > ubiquitin-proteasome system > ubiquitin-fold protein conjugation > ubiquitin conjugation (ubiquitylation) > ubiquitin-ligase E3 activities > RBR-type E3 ligase activities > E3 ubiquitin ligase (RBR-Helicase) (1); Protein homeostasis > ubiquitin-proteasome system > ubiquitin-fold protein conjugation > ubiquitin conjugation (ubiquitylation) > ubiquitin-ligase E3 activities > RBR-type E3 ligase activities > plant-specific E3 ubiquitin ligase (RSL/RFA) (10)
